# Arginine and proline metabolism - Campylobacter upsaliensis
KEGG pathway cux00330
Organism: Campylobacter upsaliensis (Prokaryotes > Bacteria > Campylobacterota > Campylobacter)
Projected from a reference pathway through KEGG orthologs, so not all of it need apply to this organism.
Class: Metabolism > Amino acid metabolism

[Proline degradation, proline => glutamate (module M00970, complete in this genome)]
(1) L-Proline => (S)-1-Pyrroline-5-carboxylate. L-Proline + Quinone <=> (S)-1-Pyrroline-5-carboxylate + Hydroquinone (R01253, EC 1.5.5.2). Catalysed by RHH-type transcriptional regulator, proline utilization regulon repressor / proline dehydrogenase / delta 1-pyrroline-5-carboxylate dehydrogenase: putA (CUP3940_1549).
(2) (S)-1-Pyrroline-5-carboxylate <=> L-Glutamate 5-semialdehyde. L-Glutamate 5-semialdehyde <=> (S)-1-Pyrroline-5-carboxylate + H2O (R03314). Non-enzymatic.
(3) L-Glutamate 5-semialdehyde => L-Glutamate. L-Glutamate 5-semialdehyde + NADP+ + H2O <=> L-Glutamate + NADPH + H+ (R13148, EC 1.2.1.88). Catalysed by RHH-type transcriptional regulator, proline utilization regulon repressor / proline dehydrogenase / delta 1-pyrroline-5-carboxylate dehydrogenase: putA.

[Further reactions]
  L-Arginine => Agmatine. L-Arginine <=> Agmatine + CO2 (R00566, EC 4.1.1.19). Catalysed by arginine decarboxylase: speA (CUP3940_0367).
  (S)-1-Pyrroline-5-carboxylate <=> L-Proline. L-Proline + NADP+ <=> (S)-1-Pyrroline-5-carboxylate + NADPH + H+ (R01251, EC 1.5.1.2). Catalysed by pyrroline-5-carboxylate reductase: proC (CUP3940_0424).
  (S)-1-Pyrroline-5-carboxylate <=> L-Proline. L-Proline + NAD+ <=> (S)-1-Pyrroline-5-carboxylate + NADH + H+ (R01248, EC 1.5.1.2). Catalysed by pyrroline-5-carboxylate reductase: proC.
  Agmatine => N-Carbamoylputrescine. Agmatine + H2O <=> N-Carbamoylputrescine + Ammonia (R01416, EC 3.5.3.12). Catalysed by agmatine deiminase: aguA (CUP3940_0747).
  N-Carbamoylputrescine => Putrescine. N-Carbamoylputrescine + H2O <=> Putrescine + CO2 + Ammonia (R01152, EC 3.5.1.53). Catalysed by N-carbamoylputrescine amidase: aguB (CUP3940_0749).
  Agmatine => N1-[(S)-3-amino-3-carboxypropyl]agmatine. N1-[(S)-3-amino-3-carboxypropyl]agmatine + NADP+ + H2O <=> Agmatine + L-Aspartate 4-semialdehyde + NADPH + H+ (R13291, EC 1.5.1.55). Catalysed by carboxyaminopropylagmatine dehydrogenase: CUP3940_0144.
  N1-[(S)-3-amino-3-carboxypropyl]agmatine => N1-(3-Aminopropyl)agmatine. N1-[(S)-3-amino-3-carboxypropyl]agmatine <=> N1-(3-Aminopropyl)agmatine + CO2 (R13284, EC 4.1.1.127). Catalysed by carboxyaminopropylagmatine decarboxylase: nspC (CUP3940_1490).
  L-Glutamate 5-semialdehyde => L-Glutamate. L-Glutamate 5-semialdehyde + NAD+ + H2O <=> L-Glutamate + NADH + H+ (R00245, EC 1.2.1.88). Catalysed by RHH-type transcriptional regulator, proline utilization regulon repressor / proline dehydrogenase / delta 1-pyrroline-5-carboxylate dehydrogenase: putA.
  (S)-1-Pyrroline-5-carboxylate => L-Glutamate. (S)-1-Pyrroline-5-carboxylate + NAD+ + 2 H2O <=> L-Glutamate + NADH + H+ (R00707, EC 1.2.1.88). Catalysed by RHH-type transcriptional regulator, proline utilization regulon repressor / proline dehydrogenase / delta 1-pyrroline-5-carboxylate dehydrogenase: putA.
  L-1-Pyrroline-3-hydroxy-5-carboxylate => Hydroxyproline. Hydroxyproline + NAD+ <=> L-1-Pyrroline-3-hydroxy-5-carboxylate + NADH + H+ (R03291, EC 1.5.1.2). Catalysed by pyrroline-5-carboxylate reductase: proC.
  L-1-Pyrroline-3-hydroxy-5-carboxylate => Hydroxyproline. Hydroxyproline + NADP+ <=> L-1-Pyrroline-3-hydroxy-5-carboxylate + NADPH + H+ (R03293, EC 1.5.1.2). Catalysed by pyrroline-5-carboxylate reductase: proC.
  L-4-Hydroxyglutamate semialdehyde => L-erythro-4-Hydroxyglutamate. L-erythro-4-Hydroxyglutamate + NADH + H+ <=> L-4-Hydroxyglutamate semialdehyde + NAD+ + H2O (R05051, EC 1.2.1.88). Catalysed by RHH-type transcriptional regulator, proline utilization regulon repressor / proline dehydrogenase / delta 1-pyrroline-5-carboxylate dehydrogenase: putA.
  L-erythro-4-Hydroxyglutamate => (4R)-4-Hydroxy-2-oxoglutarate. L-erythro-4-Hydroxyglutamate + 2-Oxoglutarate <=> (4R)-4-Hydroxy-2-oxoglutarate + L-Glutamate (R05052, EC 2.6.1.1). Catalysed by aspartate aminotransferase: aspB (CUP3940_0642).
  L-erythro-4-Hydroxyglutamate => (4R)-4-Hydroxy-2-oxoglutarate. D-Aspartate + (4R)-4-Hydroxy-2-oxoglutarate <=> Oxaloacetate + L-erythro-4-Hydroxyglutamate (R05053, EC 2.6.1.21). Catalysed by D-alanine transaminase: CUP3940_0544.
  L-1-Pyrroline-3-hydroxy-5-carboxylate => L-erythro-4-Hydroxyglutamate. L-1-Pyrroline-3-hydroxy-5-carboxylate + NAD+ + 2 H2O <=> L-erythro-4-Hydroxyglutamate + NADH + H+ (R04444, EC 1.2.1.88). Catalysed by RHH-type transcriptional regulator, proline utilization regulon repressor / proline dehydrogenase / delta 1-pyrroline-5-carboxylate dehydrogenase: putA.
  L-1-Pyrroline-3-hydroxy-5-carboxylate => L-erythro-4-Hydroxyglutamate. L-1-Pyrroline-3-hydroxy-5-carboxylate + NADP+ + 2 H2O <=> L-erythro-4-Hydroxyglutamate + NADPH + H+ (R04445, EC 1.2.1.88). Catalysed by RHH-type transcriptional regulator, proline utilization regulon repressor / proline dehydrogenase / delta 1-pyrroline-5-carboxylate dehydrogenase: putA.

[Modules complete in this genome]
  Proline degradation, proline => glutamate (M00970)
